Pathway: Non-homologous end-joining - Cydia strobilella (spruce-seed moth)
KEGG pathway cstb03450
Organism: Cydia strobilella (spruce-seed moth) (Eukaryotes > Animals > Insects > Lepidoptera)
Derived from the reference map by orthology, which does not show that the pathway is active here.
Class: Genetic Information Processing > Replication and repair

Nonhomologous end joining (NHEJ) eliminates DNA double-strand breaks (DSBs) by direct ligation. NHEJ involves binding of the KU heterodimer to double-stranded DNA ends, recruitment of DNA-PKcs (MRX complex in yeast), processing of ends, and recruitment of the DNA ligase IV (LIG4)-XRCC4 complex, which brings about ligation. A recent study shows that bacteria accomplish NHEJ using just two proteins (Ku and DNA ligase), whereas eukaryotes require many factors. NHEJ repairs DSBs at all stages of the cell cycle, bringing about the ligation of two DNA DSBs without the need for sequence homology, and so is error-prone.

Genes
  Fen1 (134751115): flap endonuclease-1 [K04799; EC 3.1.-.-]
  DNAlig4 (134756185): DNA ligase 4 [K10777; EC 6.5.1.1]
  mre11 (134741508): double-strand break repair protein MRE11 [K10865]
  134745919: DNA repair protein RAD50-like [K10866; EC 3.6.-.-]
  rad50 (134746028): DNA repair protein RAD50-like isoform X1 [K10866; EC 3.6.-.-]
  Irbp (134749707): ATP-dependent DNA helicase 2 subunit 1 [K10884]
  134746738: ATP-dependent DNA helicase 2 subunit 2 [K10885]
  134748284: DNA-repair protein XRCC4 [K10886]
  134753216: DNA cross-link repair 1C protein [K10887; EC 3.1.-.-]
